A KEGG organism pathway
Organism: Aureliella helgolandensis (Prokaryotes > Bacteria > Planctomycetota > Aureliella)
Genes are placed on KEGG's reference pathway by orthology. The organism may not use every step.

Reactions:
* Stearoyl-CoA => Oleoyl-CoA. Stearoyl-CoA + 2 Ferrocytochrome b5 + Oxygen + 2 H+ <=> Oleoyl-CoA + 2 Ferricytochrome b5 + 2 H2O (R02222, EC 1.14.19.1). Catalysed by stearoyl-CoA desaturase (Delta-9 desaturase): Q31a_15450.
* Palmitoyl-CoA => Palmitoleoyl-CoA. Palmitoyl-CoA + 2 Ferrocytochrome b5 + Oxygen + 2 H+ <=> Palmitoleoyl-CoA + 2 Ferricytochrome b5 + 2 H2O (R12173, EC 1.14.19.1). Catalysed by stearoyl-CoA desaturase (Delta-9 desaturase): Q31a_15450.

This pathway is Biosynthesis of unsaturated fatty acids - Aureliella helgolandensis.
KEGG pathway ahel01040
Class: Metabolism > Lipid metabolism
